# Solute transport > carrier-mediated transport > IT superfamily > phosphate transporter (PHO)

Organism: Saccharum spontaneum
Source: MapMan bin assignment (PLAZA 5.0)

Genes assigned to this bin (6):
Sspon.03G0034330-1B, Sspon.04G0030950-1C, Sspon.04G0030950-1P, Sspon.04G0030950-2D, Sspon.08G0008810-1A, Sspon.08G0029620-1D

Identifier: 24.2.7.4
Parent bin: Solute transport > carrier-mediated transport > IT superfamily
